Organism: Coffea canephora
Source: MapMan bin assignment (PLAZA 5.0)

Genes assigned to this bin (6):
Cc06_g03450, Cc10_g11290, Cc09_g02340, Cc04_g09990, Cc06_g07370, Cc07_g00650

MapMan bin: Nucleotide metabolism > purines > phosphotransfers > adenylate kinase
Identifier: 6.1.4.1
Parent bin: Nucleotide metabolism > purines > phosphotransfers
